Virion - Ebolavirus, Lyssavirus and Morbillivirus - Atta cephalotes (leaf cutting ant)
KEGG pathway acep03265
Organism: Atta cephalotes (leaf cutting ant) (Eukaryotes > Animals > Insects > Hymenoptera)
The steps and any description are KEGG's general ones. This genome's genes are matched to them by orthology.
Class: Genetic Information Processing > Information processing in viruses

## Genes
- 105617833: Niemann-Pick C1 protein-like [K12385]
- Npc1a (105620753): Niemann-Pick C1 protein [K12385]
- 105620628: protein patched homolog 1-like [K12385]
- Fas2 (105617473): fasciclin-2 [K06491]
